A KEGG organism pathway
Organism: Acinetobacter larvae (Prokaryotes > Bacteria > other Gammaproteobacteria > Acinetobacter)
Derived from the reference map by orthology, which does not show that the pathway is active here.

Reaction sequence 1 (genes listed for only part of it):
1) D-Glucose 1-phosphate => dTDP-glucose. dTTP + D-Glucose 1-phosphate <=> Diphosphate + dTDP-glucose (R02328, EC 2.7.7.24). Catalysed by glucose-1-phosphate thymidylyltransferase: BFG52_00540.
2) dTDP-glucose => dTDP-4-oxo-6-deoxy-D-glucose. dTDP-glucose <=> dTDP-4-oxo-6-deoxy-D-glucose + H2O (R06513, EC 4.2.1.46). Catalysed by dTDP-glucose 4,6-dehydratase: BFG52_00535.
3) dTDP-4-oxo-6-deoxy-D-glucose => dTDP-4-dehydro-beta-L-rhamnose. Reaction R06514. No gene is listed for this step.
4) dTDP-4-dehydro-beta-L-rhamnose => dTDP-L-rhamnose. Reaction R02777. No gene is listed for this step.

Further reactions:
D-Glucose 1-phosphate <=> D-Glucose 6-phosphate (R08639, EC 5.4.2.2). Catalysed by phosphomannomutase / phosphoglucomutase: BFG52_12515.
1D-myo-Inositol 3-phosphate => myo-Inositol. 1D-myo-Inositol 3-phosphate + H2O <=> myo-Inositol + Orthophosphate (R01187, EC 3.1.3.25). Catalysed by myo-inositol-1(or 4)-monophosphatase: BFG52_01925.

Name of this pathway: Streptomycin biosynthesis - Acinetobacter larvae
KEGG pathway ala00521
Class: Metabolism > Biosynthesis of other secondary metabolites
